# Bsx
Organism: Mus musculus (translated from human by orthology)
Identifier: Q810B3
Protein name: Brain-specific homeobox protein homolog

Regulation collected from pathway and interaction resources:
- Sp1 induces transcription of Bsx [ExTRI, NTNU.Curated; PMID 17944879]